Organism: Mangrovimonas yunxiaonensis. Proteins placed by automatic annotation (unreviewed entries).

Sub-pathway: lipid IV(A) from (3R)-3-hydroxytetradecanoyl-[acyl-carrier-protein] and UDP-N-acetyl-alpha-D-glucosamine
Step 2 of 6: UDP-3-O-acyl-N-acetylglucosamine deacetylase (EC 3.5.1.108); 3-hydroxyacyl-[acyl-carrier-protein] dehydratase (EC 4.2.1.59). Genes: lpxC (IA57_11665, A0A084TI03)
  a UDP-3-O-[(3R)-3-hydroxyacyl]-N-acetyl-alpha-D-glucosamine + H2O = a UDP-3-O-[(3R)-3-hydroxyacyl]-alpha-D-glucosamine + acetate [RHEA:67816]
  a (3R)-hydroxyacyl-[ACP] = a (2E)-enoyl-[ACP] + H2O [RHEA:13097]
Step 6 of 6: tetraacyldisaccharide 4'-kinase (EC 2.7.1.130). Genes: lpxK (IA57_08005, A0A084TI80)
  a lipid A disaccharide + ATP = a lipid IVA + ADP + H(+) [RHEA:67840]

Pathway: lipid IV(A) biosynthesis (glycolipid biosynthesis) in Mangrovimonas yunxiaonensis.
